# One carbon pool by folate - Sphaerotilus microaerophilus
KEGG pathway smio00670
Organism: Sphaerotilus microaerophilus (Prokaryotes > Bacteria > Betaproteobacteria > Sphaerotilus)
Projected from a reference pathway through KEGG orthologs, so not all of it need apply to this organism.
Class: Metabolism > Metabolism of cofactors and vitamins

## C1-unit interconversion, prokaryotes (module M00140, partly present)
Step 1: Tetrahydrofolate <=> 5,10-Methylenetetrahydrofolate. 5,10-Methylenetetrahydrofolate + Glycine + H2O <=> Tetrahydrofolate + L-Serine (R00945, EC 2.1.2.1). Catalysed by glycine hydroxymethyltransferase: glyA1 (CATMQ487_40220).
Step 2: 5,10-Methylenetetrahydrofolate <=> 5,10-Methenyltetrahydrofolate. 5,10-Methylenetetrahydrofolate + NADP+ <=> 5,10-Methenyltetrahydrofolate + NADPH (R01220, EC 1.5.1.5). Catalysed by methylenetetrahydrofolate dehydrogenase (NADP+) / methenyltetrahydrofolate cyclohydrolase: folD (CATMQ487_38980).
Step 3: 5,10-Methenyltetrahydrofolate <=> 10-Formyltetrahydrofolate. 5,10-Methenyltetrahydrofolate + H2O <=> 10-Formyltetrahydrofolate + H+ (R01655, EC 3.5.4.9). Catalysed by methylenetetrahydrofolate dehydrogenase (NADP+) / methenyltetrahydrofolate cyclohydrolase: folD.
Step 4: 10-Formyltetrahydrofolate <=> Tetrahydrofolate. Reaction R00943. No gene is listed for this step.

## Methionine degradation (module M00035, partly present)
Step 1: L-Methionine => S-Adenosyl-L-methionine. Orthophosphate + Diphosphate + S-Adenosyl-L-methionine <=> ATP + L-Methionine + H2O (R00177, EC 2.5.1.6). Catalysed by S-adenosylmethionine synthetase: metK (CATMQ487_01280).
Step 2: S-Adenosyl-L-methionine => S-Adenosyl-L-homocysteine. S-Adenosyl-L-methionine + DNA cytosine <=> S-Adenosyl-L-homocysteine + 5-Methylcytosine in DNA (R04858, EC 2.1.1.37). Catalysed by DNA (cytosine-5)-methyltransferase 1: CATMQ487_10310.
Step 3: S-Adenosyl-L-homocysteine => L-Homocysteine. S-Adenosyl-L-homocysteine + H2O <=> Adenosine + L-Homocysteine (R00192, EC 3.13.2.1). Catalysed by adenosylhomocysteinase: acyH (CATMQ487_05180).
Step 4: L-Serine + L-Homocysteine => L-Cystathionine. Reaction R01290. No gene is listed for this step.

## Further reactions
* 5-Methyltetrahydrofolate <=> Tetrahydrofolate. 5-Methyltetrahydrofolate + L-Homocysteine <=> Tetrahydrofolate + L-Methionine (R00946, EC 2.1.1.13). Catalysed by 5-methyltetrahydrofolate--homocysteine methyltransferase: CATMQ487_03420, metH2 (CATMQ487_47770), metH1 (CATMQ487_47790).
* Tetrahydrofolate <=> 5,10-Methylenetetrahydrofolate. [Protein]-S8-aminomethyldihydrolipoyllysine + Tetrahydrofolate <=> Dihydrolipoylprotein + 5,10-Methylenetetrahydrofolate + Ammonia (R04125, EC 2.1.2.10). Catalysed by glycine cleavage system T protein (aminomethyltransferase): CATMQ487_16260.
* 5,10-Methylenetetrahydrofolate <=> Dihydrofolate. dUMP + 5,10-Methylenetetrahydrofolate <=> Dihydrofolate + dTMP (R02101, EC 2.1.1.45). Catalysed by thymidylate synthase: thyA (CATMQ487_43280).
* Dihydrofolate <=> Tetrahydrofolate. Tetrahydrofolate + NAD+ <=> Dihydrofolate + NADH + H+ (R00936, EC 1.5.1.3). Catalysed by dihydrofolate reductase: CATMQ487_43300.
* Dihydrofolate <=> Tetrahydrofolate. Tetrahydrofolate + NADP+ <=> Dihydrofolate + NADPH + H+ (R00939, EC 1.5.1.3). Catalysed by dihydrofolate reductase: CATMQ487_43300.
* 5,10-Methylenetetrahydrofolate => 5-Methyltetrahydrofolate. 5-Methyltetrahydrofolate + NAD+ <=> 5,10-Methylenetetrahydrofolate + NADH + H+ (R07168, EC 1.5.1.54). Catalysed by methylenetetrahydrofolate reductase (NADH): CATMQ487_03470, metF (CATMQ487_05160).
* 5,10-Methenyltetrahydrofolate => Folinic acid. Folinic acid <=> 5,10-Methenyltetrahydrofolate + H2O (R02300, EC 2.1.2.10). Catalysed by glycine cleavage system T protein (aminomethyltransferase): CATMQ487_16260.
* Folinic acid => 5,10-Methenyltetrahydrofolate. ATP + Folinic acid + H+ <=> ADP + Orthophosphate + 5,10-Methenyltetrahydrofolate (R02301, EC 6.3.3.2). Catalysed by 5-formyltetrahydrofolate cyclo-ligase: CATMQ487_07510.
* 5,10-Methenyltetrahydrofolate => Tetrahydrofolate. 5'-Phosphoribosylglycinamide + 5,10-Methenyltetrahydrofolate + H2O <=> 5'-Phosphoribosyl-N-formylglycinamide + Tetrahydrofolate (R04326, EC 2.1.2.2). Catalysed by phosphoribosylglycinamide formyltransferase 1: purN (CATMQ487_44910).
* 10-Formyltetrahydrofolate => Tetrahydrofolate. 10-Formyltetrahydrofolate + H2O <=> Formate + Tetrahydrofolate (R00944, EC 3.5.1.10). Catalysed by formyltetrahydrofolate deformylase: purU (CATMQ487_42780).
* 10-Formyltetrahydrofolate <=> Tetrahydrofolate. 10-Formyltetrahydrofolate + 5'-Phosphoribosylglycinamide <=> Tetrahydrofolate + 5'-Phosphoribosyl-N-formylglycinamide (R04325, EC 2.1.2.2). Catalysed by phosphoribosylglycinamide formyltransferase 1: purN.
* 10-Formyltetrahydrofolate <=> Tetrahydrofolate. 10-Formyltetrahydrofolate + 1-(5'-Phosphoribosyl)-5-amino-4-imidazolecarboxamide <=> Tetrahydrofolate + 1-(5'-Phosphoribosyl)-5-formamido-4-imidazolecarboxamide (R04560, EC 2.1.2.3). Catalysed by phosphoribosylaminoimidazolecarboxamide formyltransferase / IMP cyclohydrolase: purH (CATMQ487_12090).
* Folate => Tetrahydrofolate. Tetrahydrofolate + 2 NAD+ <=> Folate + 2 NADH + 2 H+ (R00937, EC 1.5.1.3). Catalysed by dihydrofolate reductase: CATMQ487_43300.
* Folate => Tetrahydrofolate. Tetrahydrofolate + 2 NADP+ <=> Folate + 2 NADPH + 2 H+ (R00940, EC 1.5.1.3). Catalysed by dihydrofolate reductase: CATMQ487_43300.
* Folate <=> Dihydrofolate. Dihydrofolate + NAD+ <=> Folate + NADH + H+ (R02235, EC 1.5.1.3). Catalysed by dihydrofolate reductase: CATMQ487_43300.
* Folate <=> Dihydrofolate. Dihydrofolate + NADP+ <=> Folate + NADPH + H+ (R02236, EC 1.5.1.3). Catalysed by dihydrofolate reductase: CATMQ487_43300.

## Other genes on the map
* gcvP (CATMQ487_16240): (GenBank) glycine dehydrogenase (decarboxylating) [K00281; EC 1.4.4.2]
* odhL (CATMQ487_21300): (GenBank) dihydrolipoyl dehydrogenase [K00382; EC 1.8.1.4]
* lpdA (CATMQ487_38930): (GenBank) dihydrolipoyl dehydrogenase [K00382; EC 1.8.1.4]
* gcvH (CATMQ487_16250): (GenBank) glycine cleavage system H protein [K02437]

## Modules complete in this genome
* Tetrahydrofolate biosynthesis, GTP => THF (M00126)
* Glycine cleavage system (M00621)
